Regulon: Phvul.004G097200 targets
Species: Phaseolus vulgaris
Database: PlantRegMap
Method: promoter scan with the factor's binding motif, no further support

Genes with the motif in their promoter (216):
Phvul.005G178500, Phvul.006G175700, Phvul.002G194700, Phvul.011G147000, Phvul.001G125200, Phvul.002G314500, Phvul.003G116400, Phvul.008G140600, Phvul.009G182600, Phvul.008G021100, Phvul.009G145400, Phvul.001G263900, Phvul.002G290100, Phvul.009G107200, Phvul.004G063200, Phvul.010G092200, Phvul.005G181800, Phvul.004G133400, Phvul.007G016600, Phvul.006G033600, Phvul.008G240100, Phvul.010G094100, Phvul.003G221500, Phvul.006G153100, Phvul.007G060600,
Phvul.004G079400, Phvul.003G030200, Phvul.008G082400, Phvul.007G154600, Phvul.009G201200, Phvul.005G151300, Phvul.006G202800, Phvul.007G065400, Phvul.008G165200, Phvul.L003300, Phvul.007G018900, Phvul.007G192300, Phvul.009G193500, Phvul.002G065300, Phvul.008G032000, Phvul.004G012900, Phvul.009G035700, Phvul.008G029400, Phvul.004G155000, Phvul.005G144200, Phvul.006G162100, Phvul.001G170100, Phvul.005G174300, Phvul.003G237200, Phvul.011G168100,
Phvul.008G179100, Phvul.007G186500, Phvul.011G000200, Phvul.011G042200, Phvul.002G117300, Phvul.005G082400, Phvul.006G064200, Phvul.011G014500, Phvul.002G309600, Phvul.002G288700, Phvul.006G204100, Phvul.011G101900, Phvul.005G165200, Phvul.011G166000, Phvul.005G175100, Phvul.003G164100, Phvul.002G067800, Phvul.003G093600, Phvul.003G011000, Phvul.003G148600, Phvul.008G253300, Phvul.003G173700, Phvul.005G175400, Phvul.011G088300, Phvul.004G056200,
Phvul.005G140100, Phvul.004G166800, Phvul.003G145300, Phvul.009G210900, Phvul.007G270800, Phvul.001G057300, Phvul.008G117200, Phvul.004G002400, Phvul.005G074600, Phvul.004G032500, Phvul.006G199500, Phvul.006G152800, Phvul.006G179300, Phvul.009G084200, Phvul.007G215100, Phvul.002G314200, Phvul.009G107500, Phvul.011G075400, Phvul.008G090300, Phvul.003G163900, Phvul.008G278200, Phvul.009G141900, Phvul.011G147100, Phvul.007G254700, Phvul.009G140600,
Phvul.001G064100, Phvul.011G153300, Phvul.009G020000, Phvul.007G080100, Phvul.003G035500, Phvul.011G127400, Phvul.L007400, Phvul.002G158800, Phvul.006G019000, Phvul.007G089800, Phvul.006G107700, Phvul.006G007600, Phvul.004G026600, Phvul.005G073100, Phvul.009G259300, Phvul.011G158900, Phvul.005G181300, Phvul.002G221200, Phvul.004G076300, Phvul.004G166900, Phvul.007G056900, Phvul.010G129900, Phvul.007G225300, Phvul.006G031900, Phvul.008G232300,
Phvul.002G150400, Phvul.006G148200, Phvul.011G202500, Phvul.011G192400, Phvul.005G168700, Phvul.011G076000, Phvul.001G185300, Phvul.009G055500, Phvul.010G038700, Phvul.002G187800, Phvul.010G004600, Phvul.010G046300, Phvul.007G190500, Phvul.004G066200, Phvul.004G007300, Phvul.005G111800, Phvul.011G074400, Phvul.005G096200, Phvul.006G039300, Phvul.002G160500, Phvul.009G146400, Phvul.009G184200, Phvul.005G079100, Phvul.008G217600, Phvul.003G079800,
Phvul.006G181600, Phvul.002G311300, Phvul.007G209600, Phvul.001G189000, Phvul.005G073600, Phvul.002G327700, Phvul.008G246000, Phvul.008G092300, Phvul.003G295000, Phvul.009G209600, Phvul.009G004400, Phvul.001G184300, Phvul.003G255000, Phvul.003G125200, Phvul.010G086000, Phvul.003G089300, Phvul.006G185800, Phvul.001G096300, Phvul.003G034900, Phvul.009G070900, Phvul.003G084700, Phvul.011G094500, Phvul.004G059800, Phvul.011G060600, Phvul.001G184400,
Phvul.002G085800, Phvul.004G015700, Phvul.004G006100, Phvul.007G091300, Phvul.009G033500, Phvul.009G198500, Phvul.007G004600, Phvul.005G019500, Phvul.008G190100, Phvul.003G091200, Phvul.002G015700, Phvul.003G089600, Phvul.009G019300, Phvul.006G025100, Phvul.004G110000, Phvul.004G178600, Phvul.005G074400, Phvul.009G120100, Phvul.002G271000, Phvul.009G183300, Phvul.001G066300, Phvul.003G070100, Phvul.001G086100, Phvul.001G092800, Phvul.007G224500,
Phvul.008G148400, Phvul.008G127700, Phvul.001G221900, Phvul.003G288700, Phvul.010G156500, Phvul.001G114100, Phvul.001G169000, Phvul.011G030100, Phvul.008G163100, Phvul.001G071100, Phvul.004G067600, Phvul.001G064900, Phvul.004G088500, Phvul.002G177400, Phvul.011G003700, Phvul.006G066400
